L-histidine degradation into L-glutamate in Chromobacterium paludis

Class: Amino-acid degradation. Proteins placed by automatic annotation (unreviewed entries).

Sub-pathway: N-formimidoyl-L-glutamate from L-histidine
Step 1 of 3: histidine ammonia-lyase (EC 4.3.1.3). Genes: hutH (FYK34_16945, A0A5C1DKE5)
  L-histidine = trans-urocanate + NH4(+) [RHEA:21232]
Step 2 of 3: urocanate hydratase (EC 4.2.1.49). Genes: hutU (FYK34_16950, A0A5C1DKK0)
  4-imidazolone-5-propanoate = trans-urocanate + H2O [RHEA:13101]
Step 3 of 3: imidazolonepropionase (EC 3.5.2.7). Genes: hutI (FYK34_16960, A0A5C1DKE6)
  4-imidazolone-5-propanoate + H2O = N-formimidoyl-L-glutamate [RHEA:23660]

Sub-pathway: L-glutamate from N-formimidoyl-L-glutamate (hydrolase route)
Step 1 of 1: formimidoylglutamase (EC 3.5.3.8). Genes: hutG (FYK34_16955, A0A5C1DN76)
  N-formimidoyl-L-glutamate + H2O = formamide + L-glutamate [RHEA:22492]
